# Nutrient uptake > metal homeostasis > iron > chelation-based strategy uptake > iron-mobilizing coumarin biosynthesis

Organism: Vaccinium macrocarpon
Source: MapMan bin assignment (PLAZA 5.0)

Nutrient uptake > metal homeostasis > iron > chelation-based strategy uptake > iron-mobilizing coumarin biosynthesis > feruloyl-CoA 6-hydroxylase (1):
vmacro04229

Nutrient uptake > metal homeostasis > iron > chelation-based strategy uptake > iron-mobilizing coumarin biosynthesis > scopoletin 8-hydroxylase (2):
vmacro09779 vmacro13573

Identifier: 25.4.2.2.3
Parent bin: Nutrient uptake > metal homeostasis > iron > chelation-based strategy uptake
Child terms with annotated genes: Nutrient uptake > metal homeostasis > iron > chelation-based strategy uptake > iron-mobilizing coumarin biosynthesis > feruloyl-CoA 6-hydroxylase (1); Nutrient uptake > metal homeostasis > iron > chelation-based strategy uptake > iron-mobilizing coumarin biosynthesis > scopoletin 8-hydroxylase (2)
